L-isoleucine biosynthesis in Hymenobacter qilianensis

Class: Amino-acid biosynthesis. Proteins placed by automatic annotation (unreviewed entries).

Sub-pathway: 2-oxobutanoate from L-threonine
Step 1 of 1: threonine ammonia-lyase (EC 4.3.1.19). Genes: ilvA (H9L05_15180, A0A7H0GSV4)
  L-threonine = 2-oxobutanoate + NH4(+) [RHEA:22108]

Sub-pathway: L-isoleucine from 2-oxobutanoate
Step 1 of 4: acetolactate synthase (EC 2.2.1.6). Genes: ilvB (H9L05_15165, A0A7H0GSV1), ilvN (H9L05_15170, A0A7H0GSV2)
  2 pyruvate + H(+) = (2S)-2-acetolactate + CO2 [RHEA:25249]

Not placed at a step:
Other members. Genes: ilvC (H9L05_15175, A0A7H0GSV3)
